Organism: Aegilops umbellulata

Inferred computationally, by protein orthology, from the curated rice pathway; names of forms and residue numbers follow that pathway's proteins.

Steps in order:

Step 1: Glutamate--cysteine ligase
Equation: L-Cys + L-Glu + ATP → gGluCys + Pi + ADP
Compartment: cytosol
Enzyme or catalyst: AeUmb.TA1851.r1.1UG0007480, glutamate-cysteine ligase activity (EC 6.3.2.2)
Where:
  L-Cys = L-cysteine zwitterion
  L-Glu = L-glutamate(1-)
  gGluCys = L-gamma-glutamyl-L-cysteinate(1-)
Follows, from another pathway: 5-oxoprolinase (ATP-hydrolysing)
Followed by: step 2

Step 2: glutathione synthetase
Equation: gGluCys + ATP + Gly → GSH + Pi + ADP
Compartment: cytosol
Enzyme or catalyst: Glutathione synthase., glutathione synthase activity (EC 6.3.2.3)
Where:
  Gly = glycine zwitterion
  GSH = glutathionate(1-)
  Glutathione synthase. = any of AeUmb.TA1851.r1.5UG0010730, AeUmb.TA1851.r1.4UG0027850, AeUmb.TA1851.r1.7UG0023960

Genes (4): AeUmb.TA1851.r1.1UG0007480, AeUmb.TA1851.r1.4UG0027850, AeUmb.TA1851.r1.5UG0010730, AeUmb.TA1851.r1.7UG0023960

Name of the pathway: Glutathione biosynthesis
Plant Reactome R-AUM-1119483

Parent pathway: Cofactor biosyntheses